Pathway: Tyrosine metabolism - Photobacterium piscicola
KEGG pathway ppil00350
Organism: Photobacterium piscicola (Prokaryotes > Bacteria > other Gammaproteobacteria > Photobacterium)
Projected from a reference pathway through KEGG orthologs, so not all of it need apply to this organism.
Only part of this genome's gene assignments is listed here.
Class: Metabolism > Amino acid metabolism

## Reactions
- L-Tyrosine <=> 3-(4-Hydroxyphenyl)pyruvate. L-Tyrosine + 2-Oxoglutarate <=> 3-(4-Hydroxyphenyl)pyruvate + L-Glutamate (R00734, EC 2.6.1.9). Catalysed by histidinol-phosphate aminotransferase: hisC (ACJZU6_11440).
- 3,4-Dihydroxyphenylethyleneglycol <=> 3,4-Dihydroxymandelaldehyde. 3,4-Dihydroxyphenylethyleneglycol + NAD+ <=> 3,4-Dihydroxymandelaldehyde + NADH + H+ (R04880, EC 1.1.1.1). Catalysed by acetaldehyde dehydrogenase / alcohol dehydrogenase: adhE (ACJZU6_11385).
